Organism: Sulfurimicrobium lacus skT11, genome GCF_011764585.1 (Betaproteobacteria); 1 of 2 orthologous groups of one pathway present.

- AsnB, Asparagine synthetase B (glutamine-hydrolyzing) (COG0367; EC 6.3.5.4): SKTS_RS07340 (WP_173062521.1, 612 aa), SKTS_RS07495 (WP_173062604.1, 639 aa), SKTS_RS10880 (WP_173064546.1, 593 aa)
  L-aspartate + L-glutamine + ATP + H2O = L-asparagine + L-glutamate + AMP + diphosphate + H(+)
Not found in this genome: AsnA (COG2502)

Pathway or system: Asparagine biosynthesis.
